Entner-Doudoroff pathway in Marinobacter confluentis

Class: Carbohydrate metabolism. Proteins placed by automatic annotation (unreviewed entries).

Member: phosphogluconate dehydratase (EC 4.2.1.12). Genes: edd (E5Q11_02120, A0A4Z1BF68)
  6-phospho-D-gluconate = 2-dehydro-3-deoxy-6-phospho-D-gluconate + H2O [RHEA:17277]
